MapMan bin: Cell cycle organisation > organelle division > plastid division > peptidoglycan system > UDP-N-acetylmuramic acid pentapeptide formation
Species: Setaria viridis
Database: MapMan bin assignment (PLAZA 5.0)
Identifier: 13.6.1.8.2
Parent bin: Cell cycle organisation > organelle division > plastid division > peptidoglycan system
Child terms with annotated genes: Cell cycle organisation > organelle division > plastid division > peptidoglycan system > UDP-N-acetylmuramic acid pentapeptide formation > enzyme MurE (1); Cell cycle organisation > organelle division > plastid division > peptidoglycan system > UDP-N-acetylmuramic acid pentapeptide formation > D-alanine:D-alanine ligase (DDL) (1)

Cell cycle organisation > organelle division > plastid division > peptidoglycan system > UDP-N-acetylmuramic acid pentapeptide formation > enzyme MurE (1):
LOC117837334

Cell cycle organisation > organelle division > plastid division > peptidoglycan system > UDP-N-acetylmuramic acid pentapeptide formation > D-alanine:D-alanine ligase (DDL) (1):
LOC117845213
